Organism: Vanilla planifolia
Source: MapMan bin assignment (PLAZA 5.0)

Genes assigned to this bin (14):
HPP92_002973, HPP92_005045, HPP92_005068, HPP92_005387, HPP92_008980, HPP92_014951, HPP92_014978, HPP92_015753, HPP92_018959, HPP92_019669, HPP92_020243, HPP92_020664, HPP92_024379, HPP92_024428

MapMan bin: RNA biosynthesis > transcriptional regulation > AHL transcription factor superfamily > clade-B transcription factor (AHL)
Identifier: 15.5.8.2
Parent bin: RNA biosynthesis > transcriptional regulation > AHL transcription factor superfamily
